Organism: Verminephrobacter eiseniae EF01-2. Proteins placed by automatic annotation (unreviewed entries).

Sub-pathway: chorismate from D-erythrose 4-phosphate and phosphoenolpyruvate
Step 1 of 7: 3-deoxy-7-phosphoheptulonate synthase (EC 2.5.1.54). Genes: Veis_2189 (A1WJY0)
  D-erythrose 4-phosphate + phosphoenolpyruvate + H2O = 7-phospho-2-dehydro-3-deoxy-D-arabino-heptonate + phosphate [RHEA:14717]
Step 2 of 7: 3-dehydroquinate synthase (EC 4.2.3.4). Genes: aroB (Veis_0016, A1WDV2)
  7-phospho-2-dehydro-3-deoxy-D-arabino-heptonate = 3-dehydroquinate + phosphate [RHEA:21968]
Step 3 of 7: 3-dehydroquinate dehydratase (EC 4.2.1.10). Genes: aroQ (Veis_2299, A1WK90)
  3-dehydroquinate = 3-dehydroshikimate + H2O [RHEA:21096]
Step 5 of 7: shikimate kinase (EC 2.7.1.71). Genes: aroK (Veis_0013, A1WDU9), aroK (Veis_0731, A1WFV6)
  shikimate + ATP = 3-phosphoshikimate + ADP + H(+) [RHEA:13121]
Step 6 of 7: 3-phosphoshikimate 1-carboxyvinyltransferase (EC 2.5.1.19). Genes: cmk (Veis_3123, A1WMJ7)
  3-phosphoshikimate + phosphoenolpyruvate = 5-O-(1-carboxyvinyl)-3-phosphoshikimate + phosphate [RHEA:21256]

Pathway: chorismate biosynthesis (metabolic intermediate biosynthesis) in Verminephrobacter eiseniae EF01-2.
